Terpenoid backbone biosynthesis in Tsukamurella asaccharolytica
Subsystem of 2592067.3 (emmamglass/ProbioticsAndWomensHealth), a genome-scale metabolic model of Tsukamurella asaccharolytica. It holds 13 reactions and 12 genes.
The model file names no subsystems; reactions are grouped by the subsystem or pathway that their identifiers have in BiGG, VMH, KEGG or MetaCyc, so a group may be only a fragment of its pathway.
The model names genes by KEGG entries, such as tsm:ASU32_03115. These are probably homologs, not this organism's own genes.

reaction | equation | compartment | EC | gene rule | PMID
rxn28646_c: 2-C-methyl-D-erythritol 2,4-cyclodiphosphate synthase | 2-C-methyl-D-erythritol2-4-cyclodiphosphate + CMP => 2-phospho-4--cytidine5-diphospho-2-C-methyl-D-erythritol | cytosol | 4.6.1.12 | tsm:ASU32_03115 | -
rxn27525_c: Cdp-Me Kinase | 4--cytidine5-diphospho-2-C-methyl-D-erythritol + ATP <=> ADP + H+ + 2-phospho-4--cytidine5-diphospho-2-C-methyl-D-erythritol | cytosol | 2.7.1.148 | tsm:ASU32_05345 | -
rxn32619_c: (E)-4-hydroxy-3-methylbut-2-en-1-yl-diphosphate:oxidized ferredoxin | 2 H+ + 2-C-methyl-D-erythritol2-4-cyclodiphosphate + 2 Reducedferredoxin <=> H2O + 1-Hydroxy-2-methyl-2-butenyl 4-diphosphate + 2 Oxidizedferredoxin | cytosol | 1.17.7.1 | tsm:ASU32_09120 | -
rxn26481_c: (E)-4-hydroxy-3-methylbut-2-en-1-yl diphosphate reductase | 1-Hydroxy-2-methyl-2-butenyl 4-diphosphate + NADH + H+ => H2O + NAD + DMAPP | cytosol | 1.17.1.2 | tsm:ASU32_05980 or mtho:MOTHE_c13140 or sth:STH1670 | -
rxn38135_c: (2E,6E)-farnesyl diphosphate synthetase | DMAPP + Isopentenyldiphosphate => PPi + H+ + Geranyldiphosphate | cytosol | 2.5.1.1 | tsm:ASU32_14630 | -
rxn38104_c: (2E,6E)-farnesyl diphosphate synthase | Geranyldiphosphate + Isopentenyldiphosphate => PPi + H+ + Farnesyldiphosphate | cytosol | 2.5.1.10 | tsm:ASU32_14630 | -
rxn29019_c: Heppp Synthase | 4 Isopentenyldiphosphate + Farnesyldiphosphate => all-trans-Heptaprenyl diphosphate + 4 PPi + 4 H+ | cytosol | 2.5.1.30 | tsm:ASU32_03760 | -
rxn38099_c: Trans,Trans-Farnesyl-Diphosphate:Isopentenyl-Diphosphate Farnesyltranstransferase | Isopentenyldiphosphate + Farnesyldiphosphate => Geranylgeranyl diphosphate + PPi + H+ | cytosol | 2.5.1.29 | tsm:ASU32_14630 | -
rxn14126_c: Z-farnesyl diphosphate synthase | Isopentenyldiphosphate + Geranyldiphosphate => (2Z,6E)-Farnesyl diphosphate + PPi + H+ | cytosol | 2.5.1.68 | tsm:ASU32_05850 | -
rxn19936_c: Isopentenylpyrophosphate Isomerase | Isopentenyldiphosphate <=> DMAPP | cytosol | 5.3.3.2 | dma:DMR_18290 | -
rxn19956_c: (E)-4-hydroxy-3-methylbut-2-en-1-yl diphosphate reductase | NADPH + H+ + 1-Hydroxy-2-methyl-2-butenyl 4-diphosphate => H2O + NADP + Isopentenyldiphosphate | cytosol | 1.17.1.2 | tsm:ASU32_05980 or mtho:MOTHE_c13140 or sth:STH1670 | -
rxn32376_c: Di-Trans,Poly-Cis-Decaprenyl-Diphosphate:Isopentenyl-Diphosphate | trans,trans,cis-Geranylgeranyl diphosphate + 7 Isopentenyldiphosphate => Bactoprenyl diphosphate + 7 PPi + 7 H+ | cytosol | 2.5.1.31 | tsm:ASU32_15380 | -
rxn19646_c: 1-Deoxy-D-xylulose-5-phosphate isomeroreductase | 2-C-methyl-D-erythritol4-phosphate + NADP <=> NADPH + H+ + 1-deoxy-D-xylulose5-phosphate | cytosol | 1.1.1.267 | tpr:Tpau_1682 | -